Cholesterol metabolism in Bifidobacterium longum ERR2230120
Subsystem of AGORA2 Bifidobacterium longum ERR2230120, a genome-scale metabolic model of Bifidobacterium longum ERR2230120, version 2.01. It holds 3 reactions and 1 gene.

- Dimethylallyl diphosphate + Isopentenyl diphosphate => Geranyl diphosphate + Diphosphate in the cytosol. Dimethylallyltranstransferase (EC 2.5.1.1), encoded by ERR2230120.contigs.RAST.CDS.804 and unknown genes.
- Geranyl diphosphate + Isopentenyl diphosphate => Farnesyl diphosphate + Diphosphate in the cytosol. Geranyltranstransferase (EC 2.5.1.10), encoded by unknown genes and ERR2230120.contigs.RAST.CDS.804 and unknown gene.
- Farnesyl diphosphate + Isopentenyl diphosphate => 2-trans,6-trans,10-trans-geranylgeranyl diphosphate(3-) + Diphosphate in the cytosol. Farnesyltranstransferase (EC 2.5.1.29), encoded by ERR2230120.contigs.RAST.CDS.804.